Nucleotide Salvage Pathway in Cupriavidus necator N 1
Subsystem of EMBL GEMs Cupriavidus necator N 1, a genome-scale metabolic model of Cupriavidus necator N 1. It holds 85 reactions and 81 genes.
The model file names no subsystems; reactions are grouped by the subsystem or pathway that their identifiers have in BiGG, VMH, KEGG or MetaCyc, so a group may be only a fragment of its pathway.

- AMP + ATP <-> 2 ADP in the cytosol. Adenylate kinase (EC 2.7.4.3), encoded by WP_013955682.1.
- AMP + GTP <-> ADP + GDP in the cytosol. Adentylate kinase (GTP) (EC 2.7.4.4), encoded by WP_013955682.1.
- ATP -> CAMP + Diphosphate in the cytosol. Adenylate cyclase (EC 4.6.1.1), encoded by WP_013955714.1 or WP_013956687.1 or WP_013956794.1 or WP_013959333.1 or WP_013959677.1.
- CAMP + H2O -> AMP + H+ in the cytosol. 3',5'-cyclic-nucleotide phosphodiesterase (EC 3.1.4.53), encoded by WP_013953329.1 or WP_041228626.1.
- ADPribose + H2O -> AMP + 2 H+ + Alpha-D-Ribose 5-phosphate in the cytosol. ADPribose diphosphatase (EC 3.6.1.13), encoded by WP_013956026.1 or WP_013957551.1.
- AMP + H2O -> Adenine + Alpha-D-Ribose 5-phosphate in the cytosol. AMP nucleosidase (EC 3.2.2.4), encoded by WP_011616336.1.
- Adenine + H+ + H2O -> Hypoxanthine + Ammonium in the cytosol. Adenine deaminase (EC 3.5.4.2), encoded by WP_013953161.1.
- H2O + Hypoxanthine + NAD+ -> H+ + NADH + Xanthine in the cytosol. Hypoxanthine dehydrogenase (EC 1.17.1.4), encoded by WP_010813052.1 or WP_013955521.1 or WP_013955522.1 or WP_013955914.1 or (WP_013955985.1 and WP_013955986.1).
- H2O + NAD+ + Xanthine -> H+ + NADH + Urate in the cytosol. Xanthine dehydrogenase (EC 1.17.1.4), encoded by WP_010813052.1 or WP_013955521.1 or WP_013955522.1 or WP_013955914.1 or (WP_013955985.1 and WP_013955986.1).
- 5-Phospho-alpha-D-ribose 1-diphosphate + Xanthine -> Diphosphate + Xanthosine 5'-phosphate in the cytosol. Xanthine phosphoribosyltransferase (EC 2.4.2.8), encoded by WP_010809437.1.
- H2O + Xanthosine 5'-phosphate -> Phosphate + Xanthosine in the cytosol. 5'-nucleotidase (XMP) (EC 3.1.3.5), encoded by WP_013957231.1.
- Hypoxanthine + 5-Phospho-alpha-D-ribose 1-diphosphate -> IMP + Diphosphate in the cytosol. Hypoxanthine phosphoribosyltransferase (Hypoxanthine) (EC 2.4.2.8), encoded by WP_010809437.1 or WP_013958044.1.
- H2O + IMP -> Inosine + Phosphate in the cytosol. 5'-nucleotidase (IMP) (EC 3.1.3.5), encoded by WP_013957231.1.
- ATP + Inosine -> ADP + H+ + IMP in the cytosol. Insosine kinase (EC 2.7.1.73), no gene assigned.
- Deoxyinosine + Phosphate <-> 2-Deoxy-D-ribose 1-phosphate + Hypoxanthine in the cytosol. Purine-nucleoside phosphorylase (Deoxyinosine) (EC 2.4.2.4), no gene assigned.
- Deoxyuridine + Phosphate <-> 2-Deoxy-D-ribose 1-phosphate + Uracil in the cytosol. Deoxyuridine phosphorylase (EC 2.4.2.4), encoded by WP_013952205.1.
- Phosphate + Thymidine <-> 2-Deoxy-D-ribose 1-phosphate + Thymine in the cytosol. Thymidine phosphorylase (EC 2.4.2.4), encoded by WP_013952205.1.
- H+ + NADH + O2 + Uracil -> NAD+ + Ureidoacrylate peracid in the cytosol. Pyrimidine oxygenase, encoded by (WP_013952282.1 and WP_041228709.1) or (WP_013958822.1 and WP_013958831.1) or (WP_013958822.1 and WP_041228709.1).
- H2O + Ureidoacrylate peracid -> Carbamate + H+ + Peroxyaminoacrylate in the cytosol. Peroxyureidoacrylate hydrolase (EC 3.5.1.110), encoded by WP_013952199.1 or WP_013952445.1.
- Carbamate + 2 H+ -> CO2 + Ammonium in the cytosol. Carbamate deaminase (EC 4.2.1.104), spontaneous (no gene).
- NADH + Peroxyaminoacrylate -> 3-Aminoacrylate + H2O + NAD+ in the cytosol. Peroxyaminoacrylate reductase, encoded by WP_010813105.1.
- 3-Aminoacrylate + H+ + H2O -> Malonate semialdehyde + Ammonium in the cytosol. 3-aminoacrylate hydrolase (EC 3.5.1.-), encoded by WP_013953104.1 or WP_013955910.1.
- 5-Phospho-alpha-D-ribose 1-diphosphate + Uracil -> Diphosphate + UMP in the cytosol. Uracil phosphoribosyltransferase (EC 2.4.2.9), encoded by WP_013953240.1 or WP_013955904.1 or WP_013957751.1.
- H2O + UMP -> Phosphate + Uridine in the cytosol. 5'-nucleotidase (UMP) (EC 3.1.3.5), encoded by WP_013957231.1.
- ATP + UMP <-> ADP + UDP in the cytosol. UMP kinase (EC 2.7.4.4), encoded by WP_013955848.1 or WP_013956959.1.
- Adenine + 5-Phospho-alpha-D-ribose 1-diphosphate -> AMP + Diphosphate in the cytosol. Adenine phosphoribosyltransferase (EC 2.4.2.8), encoded by WP_013955479.1.
- 2 ATP + H+ -> P1,P4-Bis(5'-adenosyl) tetraphosphate + Diphosphate in the cytosol. Ap4A synthetase (EC 2.7.7), encoded by WP_013956124.1.
- P1,P4-Bis(5'-adenosyl) tetraphosphate + H2O -> 2 ADP + 2 H+ in the cytosol. Ap4A hydrolase (EC 3.6.1.41), encoded by WP_013955378.1 or WP_013957747.1.
- ATP + H+ + H2O -> ITP + Ammonium in the cytosol. ATP amine hydrolysis (spontaneous) (EC 3.5.4.18), spontaneous (no gene).
- AMP + ITP <-> ADP + IDP in the cytosol. Adentylate kinase (ITP), encoded by WP_013955682.1.
- H2O + ITP -> H+ + IDP + Phosphate in the cytosol. Nucleoside-triphosphatase (ITP) (EC 3.6.1.5), encoded by WP_013957513.1.
- H2O + ITP -> H+ + IMP + Diphosphate in the cytosol. Nucleoside triphosphate pyrophosphorylase (itp) (EC 3.6.1.8), encoded by WP_013955932.1.
- Cytosine + H+ + H2O -> Ammonium + Uracil in the cytosol. Cytosine deaminase (EC 3.5.4.1), encoded by WP_013953238.1 or WP_013955836.1 or WP_013956871.1.
- ATP + CMP <-> ADP + CDP in the cytosol. Cytidylate kinase (CMP) (EC 2.7.4.25), encoded by WP_013955848.1.
- ATP + CDP <-> ADP + CTP in the cytosol. Nucleoside-diphosphate kinase (ATP:CDP) (EC 2.7.4.6), encoded by WP_013955682.1 or WP_013957223.1.
- CTP + H2O -> CDP + H+ + Phosphate in the cytosol. Nucleoside-triphosphatase (CTP) (EC 3.6.1.5), encoded by WP_013957513.1.
- CDP + Reduced thioredoxin -> DCDP + H2O + Oxidized thioredoxin in the cytosol. Ribonucleoside-diphosphate reductase (CDP) (EC 1.17.4.1), encoded by WP_010814265.1 or WP_013957245.1 or (WP_013958036.1 and WP_013958037.1).
- ATP + DCMP <-> ADP + DCDP in the cytosol. Cytidylate kinase (dCMP) (EC 2.7.4.25), encoded by WP_013955848.1.
- ATP + DCDP <-> ADP + DCTP in the cytosol. Nucleoside-diphosphate kinase (ATP:dCDP) (EC 2.7.4.6), encoded by WP_013955682.1 or WP_013957223.1.
- DCTP + H+ + H2O -> DUTP + Ammonium in the cytosol. DCTP deaminase (EC 3.5.4.13), encoded by WP_010813843.1.
- DUTP + H2O -> DUMP + H+ + Diphosphate in the cytosol. DUTP diphosphatase (EC 3.6.1.23), encoded by WP_011615967.1.
- DUMP + H2O -> Deoxyuridine + Phosphate in the cytosol. 5'-nucleotidase (dUMP) (EC 3.1.3.89), encoded by WP_013957231.1.
- ATP + Deoxyuridine -> ADP + DUMP + H+ in the cytosol. Deoxyuridine kinase (ATP:Deoxyuridine) (EC 2.7.1.21), no gene assigned.
- DUMP + 5,10-Methylenetetrahydrofolate -> 7,8-Dihydrofolate + DTMP in the cytosol. Thymidylate synthase (EC 2.1.1.45), encoded by WP_013953713.1 or WP_041228042.1.
- ATP + DTMP <-> ADP + DTDP in the cytosol. DTMP kinase (EC 2.7.4.9), encoded by WP_013956567.1.
- ATP + DTDP <-> ADP + DTTP in the cytosol. Nucleoside-diphosphate kinase (ATP:dTDP) (EC 2.7.4.6), encoded by WP_013955682.1 or WP_013957223.1.
- DTMP + H2O -> Phosphate + Thymidine in the cytosol. 5'-nucleotidase (dTMP) (EC 3.1.3.89), encoded by WP_013957231.1.
- ATP + Thymidine -> ADP + DTMP + H+ in the cytosol. Thymidine kinase (ATP:thymidine) (EC 2.7.1.21), no gene assigned.
- ATP + DUMP <-> ADP + DUDP in the cytosol. Uridylate kinase (dUMP) (EC 2.7.4.9), encoded by WP_013956959.1.
- ATP + DUDP <-> ADP + DUTP in the cytosol. Nucleoside-diphosphate kinase (ATP:dUDP) (EC 2.7.4.6), encoded by WP_013955682.1 or WP_013957223.1.
- CTP + Flavodoxin (reduced) - obsolete -> DCTP + H2O + Flavodoxin (oxidized) - obsolete in the cytosol. Ribonucleoside-triphosphate reductase (CTP) (flavodoxin), no gene assigned.
- 2 GTP -> 2 Diphosphate + Cyclic diguanosine monophosphate in the cytosol. Diguanylate cyclase, encoded by WP_010814766.1 or WP_013951816.1 or WP_013953634.1 or WP_013953815.1 or WP_013953914.1 or WP_013955493.1 or WP_013955950.1 or WP_013956236.1 or WP_013957271.1 or WP_013957311.1 or WP_013958071.1 or WP_013959302.1.
- GTP + H+ + H2O -> Ammonium + XTP in the cytosol. GTP amine hydrolysis (spontaneous), spontaneous (no gene).
- H2O + XTP -> H+ + Diphosphate + Xanthosine 5'-phosphate in the cytosol. Nucleoside triphosphate pyrophosphorylase (xtp) (EC 3.6.1.66), encoded by WP_013955932.1.
- GTP -> 3',5'-Cyclic GMP + Diphosphate in the cytosol. Guanylate cyclase (EC 4.6.1.2), encoded by WP_013956687.1.
- 3',5'-Cyclic GMP + H2O -> GMP + H+ in the cytosol. 3',5'-cyclic-nucleotide phosphodiesterase (EC 3.1.4.35), encoded by WP_013953329.1.
- ATP + GMP <-> ADP + GDP in the cytosol. Guanylate kinase (GMP:ATP) (EC 2.7.4.8), encoded by WP_010809225.1 or WP_013956125.1.
- GMP + H2O -> Guanosine + Phosphate in the cytosol. 5'-nucleotidase (GMP) (EC 3.1.3.5), encoded by WP_013957231.1.
- Guanine + H+ + H2O -> Ammonium + Xanthine in the cytosol. Guanine deaminase (EC 3.5.4.3), encoded by WP_013954303.1 or WP_013955982.1 or WP_041228570.1 or WP_080569576.1.
- Guanine + 5-Phospho-alpha-D-ribose 1-diphosphate -> GMP + Diphosphate in the cytosol. Guanine phosphoribosyltransferase (EC 2.4.2.8), encoded by WP_010809437.1 or WP_013958044.1.
- H2O + 5-Phosphoguanylyl(3->5)guanosine -> 2 GMP + H+ in the cytosol. Linear diguanylate phosphodiesterase, no gene assigned.
- ATP + GDP <-> ADP + GTP in the cytosol. Nucleoside-diphosphate kinase (ATP:GDP) (EC 2.7.4.6), encoded by WP_013955682.1 or WP_013957223.1.
- ATP + UDP <-> ADP + UTP in the cytosol. Nucleoside-diphosphate kinase (ATP:UDP) (EC 2.7.4.6), encoded by WP_013955682.1 or WP_013957223.1.
- ATP + H+ + Nicotinate D-ribonucleotide <-> Deamino-NAD+ + Diphosphate in the cytosol. Nicotinate-nucleotide adenylyltransferase (EC 2.7.7.18), encoded by WP_013955897.1.
- DIMP + H2O -> Deoxyinosine + Phosphate in the cytosol. 5'-nucleotidase (dIMP), encoded by WP_013957231.1.
- DCMP + H2O -> Deoxycytidine + Phosphate in the cytosol. 5'-nucleotidase (dCMP) (EC 3.1.3.89), encoded by WP_013957231.1.
- CMP + H2O -> Cytidine + Phosphate in the cytosol. 5'-nucleotidase (CMP) (EC 3.1.3.91), encoded by WP_013952237.1 or WP_013957231.1.
- AMP + H2O -> Adenosine + Phosphate in the cytosol. 5'-nucleotidase (AMP) (EC 3.1.3.5), encoded by WP_013952237.1 or WP_013957231.1.
- Adenosine + H+ + H2O -> Inosine + Ammonium in the cytosol. Adenosine deaminase (EC 3.5.4.4), encoded by WP_013955983.1.
- Adenosine + ATP -> ADP + AMP + H+ in the cytosol. Adenosine kinase (EC 2.7.1.74), encoded by WP_013955682.1 or WP_013958001.1.
- GTP + H2O -> GDP + H+ + Phosphate in the cytosol. Nucleoside-triphosphatase (GTP) (EC 3.6.5.6), encoded by WP_013957513.1.
- GTP + H2O -> GMP + H+ + Diphosphate in the cytosol. Nucleoside triphosphate pyrophosphorylase (gtp) (EC 3.6.1.8), encoded by WP_013958064.1.
- ADP + Reduced thioredoxin -> DADP + H2O + Oxidized thioredoxin in the cytosol. Ribonucleoside-diphosphate reductase (ADP) (EC 1.17.4.1), encoded by WP_010814265.1 or WP_013957245.1 or (WP_013958036.1 and WP_013958037.1).
- ATP + DAMP <-> ADP + DADP in the cytosol. Deoxyadenylate kinase (EC 2.7.4.3), encoded by WP_013955333.1 or WP_013955682.1.
- ATP + DADP <-> ADP + DATP in the cytosol. Nucleoside-diphosphate kinase (ATP:dADP) (EC 2.7.4.6), encoded by WP_013955682.1 or WP_013957223.1.
- DATP + H2O -> DAMP + H+ + Diphosphate in the cytosol. Nucleoside triphosphate pyrophosphorylase (datp) (EC 3.6.1.19), encoded by WP_013955543.1.
- DAMP + H2O -> Deoxyadenosine + Phosphate in the cytosol. 5'-nucleotidase (dAMP) (EC 3.1.3.89), encoded by WP_013957231.1.
- Deoxyadenosine + H+ + H2O -> Deoxyinosine + Ammonium in the cytosol. Deoxyadenosine deaminase (EC 3.5.4.4), encoded by WP_013955983.1.
- GDP + Reduced thioredoxin -> DGDP + H2O + Oxidized thioredoxin in the cytosol. Ribonucleoside-diphosphate reductase (GDP) (EC 1.17.4.1), encoded by WP_010814265.1 or WP_013957245.1 or (WP_013958036.1 and WP_013958037.1).
- ATP + DGMP <-> ADP + DGDP in the cytosol. Deoxyguanylate kinase (dGMP:ATP) (EC 2.7.4.8), encoded by WP_010809225.1 or WP_013956125.1.
- ATP + DGDP <-> ADP + DGTP in the cytosol. Nucleoside-diphosphate kinase (ATP:dGDP) (EC 2.7.4.6), encoded by WP_013955682.1 or WP_013957223.1.
- DGTP + H2O -> DGMP + H+ + Diphosphate in the cytosol. Nucleoside triphosphate pyrophosphorylase (dgtp) (EC 3.6.1.19), encoded by WP_013958064.1.
- DGMP + H2O -> Deoxyguanosine + Phosphate in the cytosol. 5'-nucleotidase (dGMP) (EC 3.1.3.89), encoded by WP_013957231.1.
- DGTP + H2O -> Deoxyguanosine + Inorganic triphosphate in the cytosol. Nucleoside triphosphate tripolyhydrolase (EC 3.1.5.1), encoded by WP_013958219.1.
- Reduced thioredoxin + UDP -> DUDP + H2O + Oxidized thioredoxin in the cytosol. Ribonucleoside-diphosphate reductase (UDP) (EC 1.17.4.1), encoded by WP_010814265.1 or WP_013957245.1 or (WP_013958036.1 and WP_013958037.1).

Genes: WP_013953104.1, WP_013955910.1, WP_013955983.1, WP_013953161.1, WP_013955682.1, WP_013955714.1, WP_013956687.1, WP_013956794.1, WP_013959333.1, WP_013959677.1, WP_013958001.1, WP_013956026.1, WP_013957551.1, WP_013955479.1, WP_011616336.1, WP_013955378.1, WP_013957747.1, WP_013956124.1, WP_013953238.1, WP_013955836.1, WP_013956871.1, WP_013955848.1, WP_013955333.1, WP_010813843.1, WP_010809225.1, WP_013956125.1, WP_010814766.1, WP_013951816.1, WP_013953634.1, WP_013953815.1, WP_013953914.1, WP_013955493.1, WP_013955950.1, WP_013956236.1, WP_013957271.1, WP_013957311.1, WP_013958071.1, WP_013959302.1, WP_013956567.1, WP_013952205.1, WP_011615967.1, WP_013954303.1, WP_013955982.1, WP_041228570.1, WP_080569576.1, WP_010809437.1, WP_013958044.1, WP_010813052.1, WP_013955521.1, WP_013955522.1, WP_013955914.1, WP_013955985.1, WP_013955986.1, WP_013957223.1, WP_013955897.1, WP_013957231.1, WP_013952237.1, WP_013957513.1, WP_013958064.1, WP_013955932.1, WP_013955543.1, WP_013958219.1, WP_013953329.1, WP_041228626.1, WP_010813105.1, WP_013952282.1, WP_041228709.1, WP_013958822.1, WP_013958831.1, WP_010814265.1, WP_013957245.1, WP_013958036.1, WP_013958037.1, WP_013953713.1, WP_041228042.1, WP_013956959.1, WP_013953240.1, WP_013955904.1, WP_013957751.1, WP_013952199.1, WP_013952445.1